EMBL GEMs Roseivivax atlanticus 22II s10s: Glycolysis / Gluconeogenesis
Organism: Roseivivax atlanticus 22II s10s
24 reactions and 33 genes.
The model file names no subsystems; reactions are grouped by the subsystem or pathway that their identifiers have in BiGG, VMH, KEGG or MetaCyc, so a group may be only a fragment of its pathway.

1. Alcohol dehydrogenase (ethanol, NADP) (ALCD2y), EC 1.1.1.1, 1.1.1.184, 1.1.1.2
   Ethanol + Nicotinamide adenine dinucleotide phosphate <=> Acetaldehyde + H+ + Nicotinamide adenine dinucleotide phosphate - reduced  (cytosol)
   Genes: WP_043847288.1

2. Enolase (ENO), EC 4.2.1.11
   D-Glycerate 2-phosphate <=> H2O + Phosphoenolpyruvate  (cytosol)
   Genes: WP_043842452.1

3. Pyruvate kinase (PYK), EC 2.7.1.40
   ADP + H+ + Phosphoenolpyruvate => ATP + Pyruvate  (cytosol)
   Genes: WP_043844620.1 or WP_043845759.1

4. L-lactate dehydrogenase (LDH_L), EC 1.1.1.27
   L-Lactate + Nicotinamide adenine dinucleotide <=> H+ + Nicotinamide adenine dinucleotide - reduced + Pyruvate  (cytosol)
   Genes: WP_043847299.1

5. Pyruvate dehydrogenase (PDH), EC 2.3.1.12
   Coenzyme A + Nicotinamide adenine dinucleotide + Pyruvate => Acetyl-CoA + CO2 + Nicotinamide adenine dinucleotide - reduced  (cytosol)
   Genes: (WP_043842824.1 and WP_043847089.1 and WP_043847091.1) or (WP_043847087.1 and WP_043847089.1 and WP_043847091.1)

6. Fructose-bisphosphate aldolase (FBA), EC 4.1.2.13
   D-Fructose 1,6-bisphosphate <=> Dihydroxyacetone phosphate + Glyceraldehyde 3-phosphate  (cytosol)
   Genes: WP_043843549.1

7. Triose-phosphate isomerase (TPI), EC 5.3.1.1
   Dihydroxyacetone phosphate <=> Glyceraldehyde 3-phosphate  (cytosol)
   Genes: WP_043844567.1 or WP_043845890.1

8. Fructose 6-phosphate aldolase (F6PA), EC 4.1.2
   D-Fructose 6-phosphate <=> Dihydroxyacetone + Glyceraldehyde 3-phosphate  (cytosol)

9. Glyceraldehyde-3-phosphate dehydrogenase (GAPD), EC 1.2.1.59
   Glyceraldehyde 3-phosphate + Nicotinamide adenine dinucleotide + Phosphate <=> 3-Phospho-D-glyceroyl phosphate + H+ + Nicotinamide adenine dinucleotide - reduced  (cytosol)
   Genes: WP_043841108.1 or WP_043841616.1 or WP_043842160.1 or WP_043847450.1

10. Glyceraldehyde-3-phosphate dehydrogenase (NAD(P)+) (phosphorylating) (GAPDi_nadp), EC 1.2.1.59
   3-Phospho-D-glyceroyl phosphate + H+ + Nicotinamide adenine dinucleotide phosphate - reduced => Glyceraldehyde 3-phosphate + Nicotinamide adenine dinucleotide phosphate + Phosphate  (cytosol)
   Genes: WP_043841108.1 or WP_043841616.1

11. Phosphoglycerate kinase (PGK), EC 2.7.2.3
   3-Phospho-D-glycerate + ATP <=> 3-Phospho-D-glyceroyl phosphate + ADP  (cytosol)
   Genes: WP_043845890.1

12. Fructose-bisphosphatase (FBP), EC 3.1.3.11
   D-Fructose 1,6-bisphosphate + H2O => D-Fructose 6-phosphate + Phosphate  (cytosol)
   Genes: WP_043842935.1 or WP_043844532.1

13. Glucose 6 phosphate isomerase (G6PI3), EC 5.3.1.9
   Beta D glucose 6 phosphate <=> D-Fructose 6-phosphate  (cytosol)
   Genes: WP_081749638.1

14. Glucose-6-phosphate isomerase (PGI), EC 5.3.1.9
   D-Glucose 6-phosphate <=> D-Fructose 6-phosphate  (cytosol)
   Genes: WP_081749638.1

15. Glycine-cleavage complex (GCCc), EC 1.8.1.4
   Nicotinamide adenine dinucleotide + Dihydrolipolprotein => H+ + Nicotinamide adenine dinucleotide - reduced + Lipoylprotein  (cytosol)
   Genes: WP_043844918.1

16. Hexokinase (D-glucose:ATP) (HEX1), EC 2.7.1.2
   ATP + D-Glucose => ADP + D-Glucose 6-phosphate + H+  (cytosol)
   Genes: WP_043841328.1 or WP_051487527.1 or WP_051487918.1

17. PEPCK re (PEPCK_re), EC 4.1.1.32
   GTP + Oxaloacetate => CO2 + GDP + Phosphoenolpyruvate  (cytosol)
   Genes: WP_043845507.1

18. Phosphoglycerate mutase (PGM), EC 5.4.2.12
   D-Glycerate 2-phosphate <=> 3-Phospho-D-glycerate  (cytosol)
   Genes: WP_043844394.1 or WP_043846326.1

19. 1,4-alpha-glucan branching enzyme (glycogen -> bglycogen) (GLBRAN2), EC 2.4.1.18
   Glycogen => Branching glycogen  (cytosol)
   Genes: WP_043841193.1

20. Glycogen phosphorylase (GLCP2), EC 2.4.1.1
   Branching glycogen + Phosphate => D-Glucose 1-phosphate  (cytosol)
   Genes: WP_043841330.1

21. Glucose-1-phosphate adenylyltransferase (GLGC), EC 2.7.7.27
   ATP + D-Glucose 1-phosphate + H+ => ADPglucose + Diphosphate  (cytosol)
   Genes: WP_043844897.1 or WP_081749574.1

22. Glycogen synthase (ADPGlc) (GLCS1), EC 2.4.1.21
   ADPglucose => ADP + Glycogen + H+  (cytosol)
   Genes: WP_043841827.1 or WP_043846807.1

23. Glycogen phosphorylase (GLCP)
   Glycogen + Phosphate => D-Glucose 1-phosphate  (cytosol)
   Genes: WP_043841330.1

24. Glycogen debranching enzyme (bglycogen -> glycogen) (GLDBRAN2), EC 2.4.1.18
   Branching glycogen => Glycogen  (cytosol)
   Genes: WP_043841192.1

Genes: WP_043847288.1, WP_043842452.1, WP_043843549.1, WP_043842935.1, WP_043844532.1, WP_081749638.1, WP_043841108.1, WP_043841616.1, WP_043842160.1, WP_043847450.1, WP_043844918.1, WP_043841193.1, WP_043841330.1, WP_043841827.1, WP_043846807.1, WP_043841192.1, WP_043844897.1, WP_081749574.1, WP_043841328.1, WP_051487527.1, WP_051487918.1, WP_043847299.1, WP_043842824.1, WP_043847089.1, WP_043847091.1, WP_043847087.1, WP_043845507.1, WP_043845890.1, WP_043844394.1, WP_043846326.1, WP_043844620.1, WP_043845759.1, WP_043844567.1